Organism: Pseudomonas kielensis. Proteins placed by automatic annotation (unreviewed entries).

Sub-pathway: L-glutamate and succinate from L-arginine
Step 2 of 5: N-succinylarginine dihydrolase (EC 3.5.3.23). Genes: astB (H7995_26775, A0A7X1GJ54)
  N(2)-succinyl-L-arginine + 2 H2O + 2 H(+) = N(2)-succinyl-L-ornithine + 2 NH4(+) + CO2 [RHEA:19533]
Step 4 of 5: succinylglutamate-semialdehyde dehydrogenase (EC 1.2.1.71). Genes: astD (H7995_26780, A0A7X1GJ17)
  N-succinyl-L-glutamate 5-semialdehyde + NAD(+) + H2O = N-succinyl-L-glutamate + NADH + 2 H(+) [RHEA:10812]
Step 5 of 5: succinylglutamate desuccinylase (EC 3.5.1.96). Genes: astE (H7995_26765, A0A7X1GJ35)
  N-succinyl-L-glutamate + H2O = L-glutamate + succinate [RHEA:15169]

Pathway: L-arginine degradation via AST pathway (amino-acid degradation) in Pseudomonas kielensis.
